Organism: Neisseria animaloris. Proteins placed by automatic annotation (unreviewed entries).

Sub-pathway: chorismate from D-erythrose 4-phosphate and phosphoenolpyruvate
Step 1 of 7: 3-deoxy-7-phosphoheptulonate synthase (EC 2.5.1.54). Genes: aroG (NCTC12227_00081, A0A3S4ZAN3)
  D-erythrose 4-phosphate + phosphoenolpyruvate + H2O = 7-phospho-2-dehydro-3-deoxy-D-arabino-heptonate + phosphate [RHEA:14717]
Step 2 of 7: 3-dehydroquinate synthase (EC 4.2.3.4). Genes: aroB (NCTC12227_00060, A0A3S5BPE1)
  7-phospho-2-dehydro-3-deoxy-D-arabino-heptonate = 3-dehydroquinate + phosphate [RHEA:21968]
Step 3 of 7: 3-dehydroquinate dehydratase (EC 4.2.1.10). Genes: aroD (NCTC12227_00623, A0A448UAJ0)
  3-dehydroquinate = 3-dehydroshikimate + H2O [RHEA:21096]
Step 4 of 7: shikimate dehydrogenase (NADP(+)) (EC 1.1.1.25). Genes: aroE (NCTC12227_00058, A0A3S4Y945)
  shikimate + NADP(+) = 3-dehydroshikimate + NADPH + H(+) [RHEA:17737]
Step 5 of 7: shikimate kinase (EC 2.7.1.71). Genes: aroK (NCTC12227_00061, A0A448U8V3)
  shikimate + ATP = 3-phosphoshikimate + ADP + H(+) [RHEA:13121]
Step 6 of 7: 3-phosphoshikimate 1-carboxyvinyltransferase (EC 2.5.1.19). Genes: aroA (NCTC12227_00803, A0A3S5BPY6)
  3-phosphoshikimate + phosphoenolpyruvate = 5-O-(1-carboxyvinyl)-3-phosphoshikimate + phosphate [RHEA:21256]
Step 7 of 7: chorismate synthase (EC 4.2.3.5). Genes: aroC (NCTC12227_01424, A0A448UCP3)
  5-O-(1-carboxyvinyl)-3-phosphoshikimate = chorismate + phosphate [RHEA:21020]

Pathway: chorismate biosynthesis (metabolic intermediate biosynthesis) in Neisseria animaloris.
